Organism: Rattus norvegicus

Inferred computationally, by protein orthology, from the curated human pathway; names of forms and residue numbers follow that pathway's proteins.

Steps, following the curated links (steps without a link are placed after those that make their inputs):

1. XIAP binds CASP7
Inputs: 2 XIAP + Caspase-7
Outputs: XIAP:Caspase-7
Compartment: cytosol
Negative regulators: DIABLO dimer
Where:
  Caspase-7 = complex of 2 CASP7(24-198):CASP7(207-303)
  CASP7(24-198):CASP7(207-303) = complex of CASP7(24-198), CASP7(207-303)
  XIAP:Caspase-7 = complex of 2 XIAP, Caspase-7
  DIABLO dimer = complex of 2 Diablol1
References, PMID: 11257230, 15650747, 11257231, 18521960
Follows, from another pathway: Cleavage of Procaspase-7 by the apoptosome

2. XIAP binds CASP3
Inputs: Caspase-3 + 2 XIAP
Outputs: XIAP:Caspase-3
Compartment: cytosol
Negative regulators: DIABLO:XIAP:Caspase-3
Where:
  Caspase-3 = complex of 2 CASP3(29-175):CASP3(176-277)
  CASP3(29-175):CASP3(176-277) = complex of CASP3(176-277), CASP3(29-175)
  XIAP:Caspase-3 = complex of Caspase-3, 2 XIAP
  DIABLO:XIAP:Caspase-3 = complex of DIABLO dimer, XIAP:Caspase-3
References, PMID: 15650747, 11230124, 11257231
Follows, from another pathway: Cleavage of Procaspase-3 by the apoptosome

3. SEPT4 binds XIAP
Inputs: XIAP + SEPT4 dimer
Outputs: SEPT4 dimer:XIAP
Compartment: cytosol
Where:
  SEPT4 dimer = complex of 2 SEPT4 (Septin4)
  SEPT4 dimer:XIAP = complex of 2 SEPT4 (Septin4), XIAP
References, PMID: 21695558, 15029247, 21949740
Follows, from another pathway: Release of SEPT4 from mitochondria

Members (sub-pathways included) (5): Casp3, Casp7, Diablol1, Septin4, Xiap

These steps make up the pathway: SMAC, XIAP-regulated apoptotic response
Reactome R-RNO-111469

Parent pathway: Apoptotic factor-mediated response
Child pathways:
- SMAC (DIABLO) binds to IAPs (followed by: SMAC(DIABLO)-mediated dissociation of IAP:caspase complexes)
- SMAC(DIABLO)-mediated dissociation of IAP:caspase complexes

References, PMID: 15077149, 12042762